Glycoside Hydrolase family GH152
================================

CAZy family.
Mechanism: Unknown e
3D Structure Status: β-jelly roll
Note: Another long overdue family created after Sakamoto et al. (2006) Plant Physiol. 141(2):793-801 (PMID=16648221) who showed that the Lentinula edodes enzyme has b-1,3-glucanase activity.

Activities (name, then the residues and bonds around the reacting bond, then the reactant):
EC 3.2.1.39: glucan endo-b-1,3-glucosidase bDGlcp 1,3 bDGlcp 1,3 bDGlcp 1,3 bDGlcp H2O
Characterized enzymes:
β-1,3-glucanase / thaumatin-like (Tlg1; TLG1), EC 3.2.1.39 - Lentinula edodes H600; GenBank BAE95856.1; UniProt Q1ERD1